16bestgem Chordaria linearis: photosynthetic 3-hydroxybutanoate biosynthesis (engineered)
Organism: Chordaria linearis
4 reactions and 25 genes.

1. 2-Phospho-D-glycerate hydro-lyase (2PGADEHYDRAT-RXN)
   2-phospho-D-glycerate <=> phosphoenolpyruvate + H2O  (cytosol)
   Genes: (C_linearis_contig8_15537_1) or (C_linearis_contig4_9927_1) or (C_linearis_contig3_7690_1) or (C_linearis_contig39_9694_1)

2. ATP:pyruvate O2-phosphotransferase (PEPDEPHOS-RXN)
   H+ + phosphoenolpyruvate + ADP => pyruvate + ATP  (cytosol)
   Genes: (C_linearis_contig15_3370_1) or (C_linearis_contig4_9926_1) or (C_linearis_contig80_15888_1) or (C_linearis_contig54_12337_1) or (C_linearis_contig28_7069_1)

3. pyruvate dehydrogenase (NAD+) (PYRUVDEH-RXN)
   pyruvate + NAD+ + CoA => acetyl-CoA + CO2 + NADH  (cytosol)
   Genes: (C_linearis_contig54_12359_1) or (C_linearis_contig17_3895_1) or (C_linearis_contig5_11506_1) or (C_linearis_contig27_6759_1) or (C_linearis_contig56_12562_1)

4. 2-Phospho-D-glycerate 2,3-phosphomutase (3PGAREARR-RXN)
   2-phospho-D-glycerate <=> 3-phospho-D-glycerate  (cytosol)
   Genes: (C_linearis_contig24_6142_1) or (C_linearis_contig26_6646_1) or (C_linearis_contig114_1610_1) or (C_linearis_contig1_301_1) or (C_linearis_contig10_484_1) or (C_linearis_contig54_12383_1) or (C_linearis_contig107_1011_1) or (C_linearis_contig63_13582_1) or (C_linearis_contig16_3623_1) or (C_linearis_contig13_2477_1) or (C_linearis_contig1_301_1 and C_linearis_contig62_13539_1)

Genes: C_linearis_contig8_15537_1, C_linearis_contig4_9927_1, C_linearis_contig3_7690_1, C_linearis_contig39_9694_1, C_linearis_contig24_6142_1, C_linearis_contig26_6646_1, C_linearis_contig114_1610_1, C_linearis_contig1_301_1, C_linearis_contig10_484_1, C_linearis_contig54_12383_1, C_linearis_contig107_1011_1, C_linearis_contig63_13582_1, C_linearis_contig16_3623_1, C_linearis_contig13_2477_1, C_linearis_contig62_13539_1, C_linearis_contig15_3370_1, C_linearis_contig4_9926_1, C_linearis_contig80_15888_1, C_linearis_contig54_12337_1, C_linearis_contig28_7069_1, C_linearis_contig54_12359_1, C_linearis_contig17_3895_1, C_linearis_contig5_11506_1, C_linearis_contig27_6759_1, C_linearis_contig56_12562_1